Organism: Terrapene triunguis. Proteins placed by automatic annotation (unreviewed entries).

Sub-pathway: L-ascorbate from UDP-alpha-D-glucuronate
Step 4 of 4: L-gulonolactone oxidase (EC 1.1.3.8). Genes: LOC112105878 (A0A674INU4)
  L-gulono-1,4-lactone + O2 = L-ascorbate + H2O2 + H(+) [RHEA:32363]

Pathway: L-ascorbate biosynthesis via UDP-alpha-D-glucuronate pathway (cofactor biosynthesis) in Terrapene triunguis.
